One subsystem of AGORA2 Providencia alcalifaciens Dmel2, a genome-scale metabolic model of Providencia alcalifaciens Dmel2, version 2.01: 17 reactions and 11 genes.
Reactions are grouped by the subsystem they have in other AGORA2 strains.

1. 8-amino-7-oxononanoate synthase, EC 2.3.1.47
   L-alanine + H+ + Pimeloyl-CoA <-> 8-Amino-7-oxononanoate + CO2 + CoA  (cytoplasm)

2. adenosylmethionine-8-amino-7-oxononanoate transaminase, EC 2.6.1.62
   8-Amino-7-oxononanoate + S-Adenosyl-L-methionine <-> S-Adenosyl-4-methylthio-2-oxobutanoate + 7,8-Diaminononanoate  (cytoplasm)
   Genes: 1141661.3.1896.peg

3. dethiobiotin synthase, EC 6.3.3.3
   ATP + CO2 + 7,8-Diaminononanoate -> ADP + Dethiobiotin + 3 H+ + phosphate  (cytoplasm)
   Genes: 1141661.3.1035.peg or 1141661.3.1892.peg

4. Biotin synthase, EC 2.8.1.6
   S-Adenosyl-L-methionine + Dethiobiotin + Sulfur -> Biotin + 5-Deoxyadenosine + H+ + L-methionine  (cytoplasm)
   Genes: 1141661.3.1895.peg

5. Biotin-amide amidohydrolase
   Biotin amide + H2O <-> Biotin + Ammonium  (cytoplasm)
   Genes: OO9_RS16645 or argE [WP_006660498.1]

6. biotin-carboxyl-carrier-protein:carbon-dioxide ligase (ADP-forming)
   Holocarboxylase (biotin covalent bound to Lys residue of apoC) + ATP + Bicarbonate -> ADP + Carboxybiotin-carboxyl-carrier protein + H+ + phosphate  (cytoplasm)
   Genes: (OO9_RS14250 and OO9_RS19010 and OO9_RS14245 and unknown gene) or WP_006661095.1

7. Biotinidase (Biotin), EC 3.5.1.12
   Biocytin + H2O -> Biotin + L-lysine  (cytoplasm)
   Genes: argE [WP_006660498.1] or OO9_RS16645

8. Malonyl-CoA methyltransferase BioC, EC 2.1.1.197
   S-Adenosyl-L-methionine + Malonyl-CoA -> S-Adenosyl-L-homocysteine + Malonyl-CoA methyl ester  (cytoplasm)

9. Malonyl-CoA condensation catalyzed by FabH
   H+ + Malonyl-[acyl-carrier protein] + Malonyl-CoA methyl ester -> 3-ketoglutaryl-ACP methyl ester + CO2 + CoA  (cytoplasm)

10. 3-ketoacyl-ACP-reductase (FabG)
   3-ketoglutaryl-ACP methyl ester + H+ + NADPH -> 3-hydroxyglutaryl-ACP methyl ester + NADP+  (cytoplasm)

11. 3-hydroxyacyl-ACP-dehydratase (FabZ)
   3-hydroxyglutaryl-ACP methyl ester -> Enoylglutaryl-ACP methyl ester + H2O  (cytoplasm)

12. Enoyl-ACP-reductase (FabI)
   Enoylglutaryl-ACP methyl ester + H+ + NADPH -> Glutaryl-ACP methyl ester + NADP+  (cytoplasm)

13. Glutaryl-ACP condensation catalyzed by FabB or FabF
   Glutaryl-ACP methyl ester + H+ + Malonyl-[acyl-carrier protein] -> 3-ketopimeloyl-ACP methyl ester + acyl carrier protein + CO2  (cytoplasm)

14. 3-ketoacyl-ACP-reductase (FabG)
   3-ketopimeloyl-ACP methyl ester + H+ + NADPH -> 3-hydroxypimeloyl-ACP methyl ester + NADP+  (cytoplasm)

15. 3-hydroxyacyl-ACP-dehydratase (FabZ)
   3-hydroxypimeloyl-ACP methyl ester -> Enoylpimeloyl-ACP methyl ester + H2O  (cytoplasm)

16. Enoyl-ACP-reductase (FabI)
   Enoylpimeloyl-ACP methyl ester + H+ + NADPH -> NADP+ + Pimeloyl-ACP methyl ester  (cytoplasm)

17. Cleavage of ester from pimeloyl-ACP methyl ester (BioH), EC 3.1.1.85
   H2O + Pimeloyl-ACP methyl ester -> H+ + methanol + Pimeloyl-ACP  (cytoplasm)
   Genes: 1141661.3.3212_4.peg

Subsystem: Biotin metabolism